L-phenylalanine biosynthesis in Collinsella aerofaciens ATCC 25986

Class: Amino-acid biosynthesis. Proteins placed by automatic annotation (unreviewed entries).

Sub-pathway: phenylpyruvate from prephenate
Step 1 of 1: prephenate dehydratase (EC 4.2.1.51); chorismate mutase (EC 5.4.99.5). Genes: pheA (GXM19_03420, A4ECE9)
  prephenate + H(+) = 3-phenylpyruvate + CO2 + H2O [RHEA:21648]
  chorismate = prephenate [RHEA:13897]
